Pathway: RNA degradation - Lactobacillus panisapium
KEGG pathway lpai03018
Organism: Lactobacillus panisapium (Prokaryotes > Bacteria > Bacilli > Lactobacillus)
Projected from a reference pathway through KEGG orthologs, so not all of it need apply to this organism.
Class: Genetic Information Processing > Folding, sorting and degradation

Genes:
* eno (GYM71_05615): phosphopyruvate hydratase [K01689; EC 4.2.1.11]
* rnr (GYM71_02685): ribonuclease R [K12573; EC 3.1.13.1]
* GYM71_08075: DEAD/DEAH box helicase [K05592; EC 5.6.2.7]
* rny (GYM71_03660): ribonuclease Y [K18682; EC 3.1.-.-]
* GYM71_04625: ribonuclease J [K12574; EC 3.1.-.-]
* GYM71_04695: ribonuclease J [K12574; EC 3.1.-.-]
* pfkA (GYM71_04775): 6-phosphofructokinase [K00850; EC 2.7.1.11]
* dnaK (GYM71_05700): molecular chaperone DnaK [K04043]
* groL (GYM71_07250): chaperonin GroEL [K04077; EC 5.6.1.7]
